Organism: Actinidia chinensis
Source: MapMan bin assignment (PLAZA 5.0)

Genes assigned to this bin (1):
- Actinidia40299

MapMan bin: Lipid metabolism > lipid degradation > fatty acid degradation > alternative beta-oxidation > monofunctionial hydroxyacyl-CoA dehydrogenase
Identifier: 5.7.3.3.2
Parent bin: Lipid metabolism > lipid degradation > fatty acid degradation > alternative beta-oxidation
